Organism: Triticum aestivum. Proteins placed by automatic annotation (unreviewed entries).

Sub-pathway: XMP from IMP
Step 1 of 1: IMP dehydrogenase (EC 1.1.1.205). Genes: LOC123105254 (A0A3B6KR09), LOC123113512 (A0A3B6LUD2), LOC123123044 (A0A3B6MZ83)
  IMP + NAD(+) + H2O = XMP + NADH + H(+) [RHEA:11708]

Pathway: XMP biosynthesis via de novo pathway (purine metabolism) in Triticum aestivum.
